1,6-anhydro-N-acetylmuramate degradation in Acidomonas methanolica NBRC 104435

Class: Amino-sugar metabolism. Proteins placed by automatic annotation (unreviewed entries).

Member: anhydro-N-acetylmuramic acid kinase (EC 2.7.1.170). Genes: anmK (Amme_038_138, A0A023D495)
  1,6-anhydro-N-acetyl-beta-muramate + ATP + H2O = N-acetyl-D-muramate 6-phosphate + ADP + H(+) [RHEA:24952]
